Organism: Ruegeria conchae. Proteins placed by automatic annotation (unreviewed entries).

Member. Genes: CLV75_2476 (A0A497ZL31)
  apo-[aryl-carrier protein] + CoA = holo-[aryl-carrier protein] + adenosine 3',5'-bisphosphate + H(+) [RHEA:48404]
  apo-[peptidyl-carrier protein] + CoA = holo-[peptidyl-carrier protein] + adenosine 3',5'-bisphosphate + H(+) [RHEA:46228]

Pathway: enterobactin biosynthesis (siderophore biosynthesis) in Ruegeria conchae.
